Organism: Saccharum spontaneum
Source: MapMan bin assignment (PLAZA 5.0)

Genes assigned to this bin (10):
Sspon.02G0005360-1A Sspon.02G0005360-2C Sspon.02G0005360-3D Sspon.02G0005380-1A Sspon.02G0005380-2B Sspon.02G0005400-1A Sspon.02G0005400-2B Sspon.02G0005410-1A Sspon.02G0035010-1B Sspon.02G0035010-2C

MapMan bin: Nucleotide metabolism > purines > extracellular ATP > adenosine proton symporter (ENT3)
Identifier: 6.1.6.3
Parent bin: Nucleotide metabolism > purines > extracellular ATP
